Ubiquinone and other terpenoid-quinone biosynthesis - Gibbsiella quercinecans
KEGG pathway gqu00130
Organism: Gibbsiella quercinecans (Prokaryotes > Bacteria > Enterobacteria > Gibbsiella)
Genes are placed on KEGG's reference pathway by orthology. The organism may not use every step.
Class: Metabolism > Metabolism of cofactors and vitamins

Ubiquinone (UQ), also called coenzyme Q, and plastoquinone (PQ) are electron carriers in oxidative phosphorylation and photosynthesis, respectively. The quinoid nucleus of ubiquinone is derived from the shikimate pathway; 4-hydroxybenzoate is directly formed from chorismate in bacteria, while it can be formed from either chorismate or tyrosine in yeast. The following biosynthesis of terpenoid moiety involves reactions of prenylation, decarboxylation, and three hydroxylations alternating with three methylations. The order of these reactions are somewhat different between bacteria and yeast. Phylloquinone (vitamin K1), menaquinone (vitamin K2), and tocopherol (vitamin E) are fat-soluble vitamins. Phylloquinone is a compound present in all photosynthetic plants serving as a cofactor for photosystem I-mediated electron transport. Menaquinone is an obligatory component of the electron-transfer pathway in bacteria.

Ubiquinone biosynthesis, prokaryotes, chorismate (+ polyprenyl-PP) => ubiquinol (module M00117, complete in this genome):
1) Chorismate <=> 4-Hydroxybenzoate. 4-Hydroxybenzoate + Pyruvate <=> Chorismate (R01302, EC 4.1.3.40). Catalysed by chorismate lyase: AWC35_13550.
2) 4-Hydroxybenzoate + all-trans-Polyprenyl diphosphate => 4-Hydroxy-3-polyprenylbenzoate. all-trans-Polyprenyl diphosphate + 4-Hydroxybenzoate <=> 4-Hydroxy-3-polyprenylbenzoate + Diphosphate (R05000, EC 2.5.1.39). Catalysed by 4-hydroxybenzoate polyprenyltransferase: ubiA (AWC35_13555).
3) 4-Hydroxy-3-polyprenylbenzoate => 2-Polyprenylphenol. 2-Polyprenylphenol + CO2 <=> 4-Hydroxy-3-polyprenylbenzoate (R04985, EC 4.1.1.98). Catalysed by 4-hydroxy-3-polyprenylbenzoate decarboxylase: AWC35_10240; flavin prenyltransferase: AWC35_19615, AWC35_03400.
4) 2-Polyprenylphenol => 2-Polyprenyl-6-hydroxyphenol. 2-Polyprenylphenol + NADPH + H+ + Oxygen <=> 2-Polyprenyl-6-hydroxyphenol + NADP+ + H2O (R08768, EC 1.14.13.240). Catalysed by 2-polyprenylphenol 6-hydroxylase: AWC35_16200.
5) 2-Polyprenyl-6-hydroxyphenol => 2-Polyprenyl-6-methoxyphenol. 2-Polyprenyl-6-hydroxyphenol + S-Adenosyl-L-methionine <=> 2-Polyprenyl-6-methoxyphenol + S-Adenosyl-L-homocysteine (R08769, EC 2.1.1.222). Catalysed by 2-polyprenyl-6-hydroxyphenyl methylase / 3-demethylubiquinone-9 3-methyltransferase: AWC35_19890.
6) 2-Polyprenyl-6-methoxyphenol => 2-Methoxy-6-all-trans-polyprenyl-1,4-benzoquinol. 2-Polyprenyl-6-methoxyphenol + Oxygen <=> 2-Methoxy-6-all-trans-polyprenyl-1,4-benzoquinol + H2O (R12658, EC 1.14.13.-). Catalysed by 2-octaprenyl-6-methoxyphenol hydroxylase: AWC35_16195.
7) 2-Methoxy-6-all-trans-polyprenyl-1,4-benzoquinol => 5-Methoxy-2-methyl-3-(all-trans-polyprenyl)benzene-1,4-diol. S-Adenosyl-L-methionine + 2-Methoxy-6-all-trans-polyprenyl-1,4-benzoquinol <=> S-Adenosyl-L-homocysteine + 5-Methoxy-2-methyl-3-(all-trans-polyprenyl)benzene-1,4-diol (R09737, EC 2.1.1.201). Catalysed by demethylmenaquinone methyltransferase / 2-methoxy-6-polyprenyl-1,4-benzoquinol methylase: ubiE (AWC35_10285).
8) 5-Methoxy-2-methyl-3-(all-trans-polyprenyl)benzene-1,4-diol => 3-Demethylubiquinol. 5-Methoxy-2-methyl-3-(all-trans-polyprenyl)benzene-1,4-diol + Reduced acceptor + Oxygen <=> 3-Demethylubiquinol + Acceptor + H2O (R12067, EC 1.14.99.60). Catalysed by 3-demethoxyubiquinol 3-hydroxylase: ubiF (AWC35_05640).
9) 3-Demethylubiquinol => Ubiquinol. S-Adenosyl-L-methionine + 3-Demethylubiquinol <=> S-Adenosyl-L-homocysteine + Ubiquinol (R12657, EC 2.1.1.64). Catalysed by 2-polyprenyl-6-hydroxyphenyl methylase / 3-demethylubiquinone-9 3-methyltransferase: AWC35_19890.

Menaquinone biosynthesis, chorismate (+ polyprenyl-PP) => menaquinol (module M00116, partly present):
1) Chorismate <=> Isochorismate (R01717, EC 5.4.4.2). Catalysed by isochorismate synthase: AWC35_18965.
2) Isochorismate => 2-Succinyl-5-enolpyruvyl-6-hydroxy-3-cyclohexene-1-carboxylate. Isochorismate + 2-Oxoglutarate <=> 2-Succinyl-5-enolpyruvyl-6-hydroxy-3-cyclohexene-1-carboxylate + CO2 (R08165, EC 2.2.1.9). Catalysed by 2-succinyl-5-enolpyruvyl-6-hydroxy-3-cyclohexene-1-carboxylate synthase: AWC35_19830.
3) 2-Succinyl-5-enolpyruvyl-6-hydroxy-3-cyclohexene-1-carboxylate => (1R,6R)-6-Hydroxy-2-succinylcyclohexa-2,4-diene-1-carboxylate. 2-Succinyl-5-enolpyruvyl-6-hydroxy-3-cyclohexene-1-carboxylate <=> (1R,6R)-6-Hydroxy-2-succinylcyclohexa-2,4-diene-1-carboxylate + Pyruvate (R08166, EC 4.2.99.20). Catalysed by 2-succinyl-6-hydroxy-2,4-cyclohexadiene-1-carboxylate synthase: AWC35_19835.
4) (1R,6R)-6-Hydroxy-2-succinylcyclohexa-2,4-diene-1-carboxylate => 2-Succinylbenzoate. 2-Succinylbenzoate + H2O <=> (1R,6R)-6-Hydroxy-2-succinylcyclohexa-2,4-diene-1-carboxylate (R04031, EC 4.2.1.113). Catalysed by o-succinylbenzoate synthase: AWC35_19845.
5) 2-Succinylbenzoate => 2-Succinylbenzoyl-CoA. ATP + 2-Succinylbenzoate + CoA <=> AMP + Diphosphate + 2-Succinylbenzoyl-CoA (R04030, EC 6.2.1.26). Catalysed by o-succinylbenzoate---CoA ligase: AWC35_19850.
6) 2-Succinylbenzoyl-CoA <=> 1,4-Dihydroxy-2-naphthoyl-CoA. 2-Succinylbenzoyl-CoA <=> 1,4-Dihydroxy-2-naphthoyl-CoA + H2O (R07263, EC 4.1.3.36). Catalysed by naphthoate synthase: AWC35_19840.
7) 1,4-Dihydroxy-2-naphthoyl-CoA => 1,4-Dihydroxy-2-naphthoate. 1,4-Dihydroxy-2-naphthoyl-CoA + H2O <=> 1,4-Dihydroxy-2-naphthoate + CoA (R07262, EC 3.1.2.28). Catalysed by 1,4-dihydroxy-2-naphthoyl-CoA hydrolase: AWC35_23065.
8) 1,4-Dihydroxy-2-naphthoate + all-trans-Polyprenyl diphosphate => Demethylmenaquinol. all-trans-Polyprenyl diphosphate + 1,4-Dihydroxy-2-naphthoate <=> Demethylmenaquinol + Diphosphate + CO2 (R10757, EC 2.5.1.74). Catalysed by 1,4-dihydroxy-2-naphthoate polyprenyltransferase: AWC35_12145.
9) Demethylmenaquinol => Menaquinol. Demethylmenaquinol + S-Adenosyl-L-methionine <=> Menaquinol + S-Adenosyl-L-homocysteine (R09736, EC 2.1.1.163). Catalysed by demethylmenaquinone methyltransferase / 2-methoxy-6-polyprenyl-1,4-benzoquinol methylase: ubiE.

Further reactions:
* Phylloquinone => Phylloquinol. Phylloquinone + NADH + H+ <=> Phylloquinol + NAD+ (R03816, EC 1.6.5.2). Catalysed by NAD(P)H dehydrogenase (quinone): AWC35_18135; NAD(P)H dehydrogenase (quinone): AWC35_05830; NAD(P)H dehydrogenase (quinone): AWC35_21195.
* Links 2-Polyprenyl-3-methyl-6-methoxy-1,4-benzoquinone and 2-Polyprenyl-3-methyl-5-hydroxy-6-methoxy-1,4-benzoquinone. 2-Polyprenyl-3-methyl-6-methoxy-1,4-benzoquinone + Reduced acceptor + Oxygen <=> 2-Polyprenyl-3-methyl-5-hydroxy-6-methoxy-1,4-benzoquinone + Acceptor + H2O (R08775, EC 1.14.13.-). Catalysed by 3-demethoxyubiquinol 3-hydroxylase: ubiF.
* Menaquinone => Menaquinol. Menaquinone + H+ + NADH <=> Menaquinol + NAD+ (R02964, EC 1.6.5.2). Catalysed by NAD(P)H dehydrogenase (quinone): AWC35_18135; NAD(P)H dehydrogenase (quinone): AWC35_05830; NAD(P)H dehydrogenase (quinone): AWC35_21195.
* 2-Polyprenyl-6-methoxyphenol + Oxygen <=> 2-Polyprenyl-6-methoxy-1,4-benzoquinone + H2O (R08773, EC 1.14.13.-). Catalysed by 2-octaprenyl-6-methoxyphenol hydroxylase: AWC35_16195.
* 2-Polyprenyl-6-methoxy-1,4-benzoquinone + S-Adenosyl-L-methionine <=> 2-Polyprenyl-3-methyl-6-methoxy-1,4-benzoquinone + S-Adenosyl-L-homocysteine (R08774). Catalysed by demethylmenaquinone methyltransferase / 2-methoxy-6-polyprenyl-1,4-benzoquinol methylase: ubiE.

Compounds on the reference map, across all species:
L-Tyrosine; 4-Hydroxybenzoate; p-Coumaroyl-CoA; Chorismate; Geranyl diphosphate; Geranylgeranyl diphosphate; Ubiquinol; trans-Cinnamate; Homogentisate; 4-Coumarate; Menaquinone; Isochorismate; 3-(4-Hydroxyphenyl)pyruvate; Phylloquinone; alpha-Tocopherol; gamma-Tocopherol; 2-Succinylbenzoate; 4-Hydroxybenzoyl-CoA; 2-Succinylbenzoyl-CoA; Phylloquinol; 1,4-Dihydroxy-2-naphthoate; (R)-3-(4-Hydroxyphenyl)lactate; 4-(beta-D-Glucosyloxy)benzoate; all-trans-Nonaprenyl diphosphate; Phytyl diphosphate; 2-Polyprenylphenol; (1R,6R)-6-Hydroxy-2-succinylcyclohexa-2,4-diene-1-carboxylate; Menaquinol; all-trans-Polyprenyl diphosphate; 4-Hydroxy-3-polyprenylbenzoate; Vitamin K1 epoxide; Spirodilactone; Geranylhydroquinone; 2-Phytyl-1,4-naphthoquinone; delta-Tocopherol; beta-Tocopherol; alpha-Tocotrienol; beta-Tocotrienol; gamma-Tocotrienol; delta-Tocotrienol; 1,4-Dihydroxy-2-naphthoyl-CoA; 2-Methyl-6-phytylquinol; 2,3-Dimethyl-5-phytylquinol; 2-Succinyl-5-enolpyruvyl-6-hydroxy-3-cyclohexene-1-carboxylate; Plastoquinol-9; Futalosine; Dehypoxanthine futalosine; Cyclic dehypoxanthine futalosine; 1,4-Dihydroxy-6-naphthoate; Shikonin; 2-Polyprenyl-6-hydroxyphenol; 2-Polyprenyl-6-methoxyphenol; 3,4-Dihydroxy-5-polyprenylbenzoate; 3-Methoxy-4-hydroxy-5-polyprenylbenzoate; 2-Methyl-6-solanyl-1,4-benzoquinol; Geranyl-hydroxybenzoate; 3''-Hydroxy-geranylhydroquinone; Deoxyshikonin; Dihydroechinofuran; Dihydroshikonofuran; Demethylmenaquinol; 2-Methoxy-6-all-trans-polyprenyl-1,4-benzoquinol; 5-Methoxy-2-methyl-3-(all-trans-polyprenyl)benzene-1,4-diol; 2,3-Epoxymenaquinone; 6-Geranylgeranyl-2-methylbenzene-1,4-diol; 6-Geranylgeranyl-2,3-dimethylbenzene-1,4-diol; 3-[(1-Carboxyvinyl)oxy]benzoate; 6-Amino-6-deoxyfutalosine; Demethylphylloquinol; 3-Demethylubiquinol; 2-Carboxy-1,4-naphthoquinone

Modules complete in this genome:
* Ubiquinone biosynthesis, prokaryotes, chorismate (+ polyprenyl-PP) => ubiquinol (M00117)

Related pathways:
* Oxidative phosphorylation; Phenylalanine, tyrosine and tryptophan biosynthesis; Terpenoid backbone biosynthesis
